# Bladder cancer - Vulpes lagopus (Arctic fox)
KEGG pathway vlg05219
Organism: Vulpes lagopus (Arctic fox) (Eukaryotes > Animals > Mammals > Carnivora)
The steps and any description are KEGG's general ones. This genome's genes are matched to them by orthology.
Class: Human Diseases > Cancer: specific types

[Interactions and regulation (reference wiring, genes placed by orthology)]
* HRAS activates BRAF/RAF1/ARAF.
* BRAF/RAF1/ARAF activates MAP2K1/MAP2K2 by phosphorylation.
* MAP2K1/MAP2K2 activates MAPK1/MAPK3 by phosphorylation.
* MAPK1/MAPK3 activates RPS6KA5 by phosphorylation.
* FGFR3 acts indirectly on HRAS/KRAS/NRAS.
* HRAS/KRAS/NRAS activates BRAF/RAF1/ARAF.
* RASSF1 has lost its interaction with HRAS/KRAS/NRAS.
* DAPK1/DAPK2/DAPK3 has lost its interaction with MAPK1/MAPK3.
* 121495863 [CDKN2A] has lost its interaction with MDM2.
* MDM2 inhibits TP53.
* CDKN1A has lost its interaction with the complex of CDK4 + CCND1.
* The complex of CDK4 + CCND1 phosphorylates RB1.
* 121495863 [CDKN2A] has lost its interaction with the complex of CDK4 + CCND1.
* E2F1/E2F2/E2F3 dissociates from RB1.
* EGF activates ERBB2 and EGFR.

[Genes]
* MMP1 (121500184): interstitial collagenase [K01388; EC 3.4.24.7]
* MMP2 (121498055): 72 kDa type IV collagenase [K01398; EC 3.4.24.24]
* MMP9 (121478135): matrix metalloproteinase-9 [K01403; EC 3.4.24.35]
* CDK4 (121490703): cyclin-dependent kinase 4 [K02089; EC 2.7.11.22]
* HRAS (121472124): GTPase HRas isoform X1 [K02833]
* EGF (121492863): pro-epidermal growth factor isoform X1 [K04357]
* EGFR (121471236): epidermal growth factor receptor [K04361; EC 2.7.10.1]
* BRAF (121489076): serine/threonine-protein kinase B-raf isoform X1 [K04365; EC 2.7.11.1]
* RAF1 (121494281): RAF proto-oncogene serine/threonine-protein kinase isoform X1 [K04366; EC 2.7.11.1]
* MAP2K1 (121484067): dual specificity mitogen-activated protein kinase kinase 1 isoform X1 [K04368; EC 2.7.12.2]
* MAP2K2 (121495470): dual specificity mitogen-activated protein kinase kinase 2 [K04369; EC 2.7.12.2]
* MAPK1 (121475510): mitogen-activated protein kinase 1 [K04371; EC 2.7.11.24]
* MAPK3 (121486545): mitogen-activated protein kinase 3 [K04371; EC 2.7.11.24]
* MYC (121499098): myc proto-oncogene protein isoform X1 [K04377]
* RPS6KA5 (121493358): ribosomal protein S6 kinase alpha-5 isoform X1 [K04445; EC 2.7.11.1]
* TP53 (121499929): cellular tumor antigen p53 [K04451]
* CCND1 (121501724): G1/S-specific cyclin-D1 [K04503]
* ERBB2 (121473120): receptor tyrosine-protein kinase erbB-2 isoform X1 [K05083; EC 2.7.10.1]
* FGFR3 (121489705): fibroblast growth factor receptor 3 isoform X1 [K05094; EC 2.7.10.1]
* VEGFA (121486776): vascular endothelial growth factor A [K05448]
* CDH1 (121500345): cadherin-1 [K05689]
* 121500539: cadherin-1-like [K05689]
* SRC (121478063): proto-oncogene tyrosine-protein kinase Src isoform X1 [K05704; EC 2.7.10.2]
* RB1 (121476853): retinoblastoma-associated protein [K06618]
* E2F3 (121500795): transcription factor E2F3 [K06620]
* 121495863: cyclin-dependent kinase inhibitor 2A-like isoform X1 [K06621]
* CDKN1A (121473591): cyclin-dependent kinase inhibitor 1 [K06625]
* MDM2 (121491185): E3 ubiquitin-protein ligase Mdm2 isoform X1 [K06643; EC 2.3.2.27]
* KRAS (121479900): GTPase KRas isoform X1 [K07827]
* NRAS (121491321): GTPase NRas [K07828]
* HBEGF (121498167): proheparin-binding EGF-like growth factor isoform X1 [K08523]
* DAPK1 (121483960): death-associated protein kinase 1 [K08803; EC 2.7.11.1]
* DAPK2 (121484328): death-associated protein kinase 2 isoform X1 [K08803; EC 2.7.11.1]
* DAPK3 (121495761): death-associated protein kinase 3 [K08803; EC 2.7.11.1]
* ARAF (121483180): serine/threonine-protein kinase A-Raf isoform X1 [K08845; EC 2.7.11.1]
* E2F2 (121496531): transcription factor E2F2 isoform X1 [K09389]
* RASSF1 (121494626): ras association domain-containing protein 1 isoform X1 [K09850]
* CXCL8 (121473554): interleukin-8 [K10030]
* THBS1 (121479866): thrombospondin-1 [K16857]
* E2F1 (121478071): transcription factor E2F1 [K17454]
* UPK3A (121492050): uroplakin-3a [K19520]
